UDP-N-acetyl-alpha-D-glucosamine biosynthesis in Thioalkalivibrio denitrificans

Class: Nucleotide-sugar biosynthesis. Proteins placed by automatic annotation (unreviewed entries).

Sub-pathway: UDP-N-acetyl-alpha-D-glucosamine from N-acetyl-alpha-D-glucosamine 1-phosphate
Step 1 of 1: UDP-N-acetylglucosamine diphosphorylase (EC 2.7.7.23); glucosamine-1-phosphate N-acetyltransferase (EC 2.3.1.157). Genes: glmU (B1C78_02545, A0A1V3NSL8)
  N-acetyl-alpha-D-glucosamine 1-phosphate + UTP + H(+) = UDP-N-acetyl-alpha-D-glucosamine + diphosphate [RHEA:13509]
  alpha-D-glucosamine 1-phosphate + acetyl-CoA = N-acetyl-alpha-D-glucosamine 1-phosphate + CoA + H(+) [RHEA:13725]
